CBLN1
Organism: Macaca mulatta

Ligands in cell-cell communication lists:
- NRXN1: listed by ConnectomeDB2025; inferred from the human pair; PMID 20537373